Assembly of pre-replication complex

Organism: Oryza officinalis
Source: Plant Reactome R-OOF-9640882

Inferred computationally, by protein orthology, from the curated rice pathway; names of forms and residue numbers follow that pathway's proteins.

Parent pathway: G1/S transition

Steps:

1. Binding of ORC at replication origin
ATP + ORC1-6 + origin of replication => Origin of replication:ORC1-6
Location: nucleoplasm
Where:
  ORC1-6 = complex of OfLcomp117148_c0_seq1, Ghost homologue of ORC2, Ghost homologue of ORC3, OfLcomp160792_c0_seq1, Ghost homologue of ORC5, OfLcomp37960_c0_seq1
  Origin of replication:ORC1-6 = complex of ORC1-6, origin of replication

Participating genes (3): OfLcomp117148_c0_seq1, OfLcomp160792_c0_seq1, OfLcomp37960_c0_seq1